D-alanine degradation in Tenebrionibacter intestinalis

Class: Amino-acid degradation. Proteins placed by automatic annotation (unreviewed entries).

Sub-pathway: NH(3) and pyruvate from D-alanine
Step 1 of 1. Genes: dadA (JJB97_00615, A0A8K0V1N9)
  a D-alpha-amino acid + A + H2O = a 2-oxocarboxylate + AH2 + NH4(+) [RHEA:18125]
